Protein homeostasis > autophagy > phagophore expansion > ATG8-phosphatidylethanolamine conjugation system > ATG8-maturation peptidase (ATG4)
Gossypium hirsutum, MapMan bin assignment (PLAZA 5.0)

Identifier: 19.3.3.4.2
Parent bin: Protein homeostasis > autophagy > phagophore expansion > ATG8-phosphatidylethanolamine conjugation system

Genes assigned to this bin (2):
- Gohir.A12G002200
- Gohir.D12G001900
